EMBL GEMs Cucumibacter marinus DSM 18995: genome-scale metabolic model of Cucumibacter marinus DSM 18995
Built automatically with CarveMe from the RefSeq genome (Machado et al. 2018, PMID 30192979).

The model has 1537 reactions, 1144 metabolites and 783 genes. Metabolites by compartment: cytosol 808, periplasm 184, extracellular space 152.
The model file names no subsystems; reactions are grouped by the subsystem or pathway that their identifiers have in BiGG, VMH, KEGG or MetaCyc, so a group may be only a fragment of its pathway.

Subsystems (reactions, genes):
- Exchange and demand reactions: 153, 0
- Cofactor and Prosthetic Group Biosynthesis: 121, 88
- Transport, Inner Membrane: 109, 59
- Glycerophospholipid metabolism: 106, 14
- Nucleotide Salvage Pathway: 105, 58
- Cell Envelope Biosynthesis: 104, 41
- Alternate Carbon Metabolism: 81, 78
- Transport, Outer Membrane Porin: 69, 4
- Transport: 58, 61
- Membrane Lipid Metabolism: 56, 24
- Arginine and proline metabolism: 34, 33
- Inorganic Ion Transport and Metabolism: 26, 28
- Transport, extracellular: 24, 17
- Purine and Pyrimidine Biosynthesis: 23, 22
- Transport, Outer Membrane: 20, 7
- Murein Recycling: 19, 19
- Tyrosine, Tryptophan, and Phenylalanine Metabolism: 19, 22
- Glycolysis / Gluconeogenesis: 18, 23
- Reactions with no subsystem: 17, 7
- Lysine metabolism: 16, 8
- Histidine metabolism: 16, 19
- Valine, leucine, and isoleucine metabolism: 15, 14
- Oxidative Phosphorylation: 15, 21
- Methionine Metabolism: 14, 14
- Pentose phosphate pathway: 14, 13
- Folate Metabolism: 14, 13
- Threonine and Lysine Metabolism: 12, 18
- Cysteine Metabolism: 11, 18
- Amino acids and related molecules: 11, 8
- Murein Biosynthesis: 11, 6
- Citric Acid Cycle: 10, 14
- Glycine and Serine Metabolism: 10, 16
- Membrane Metabolism: 9, 1
- 4 hydroxyphenylacetate catabolism: 7, 5
- Aromatic Compounds Degradation, B Ketoadipate pathway: 7, 10
- Pyruvate metabolism: 7, 6
- Nucleotides and nucleic acids: 6, 5
- Alanine and Aspartate Metabolism: 6, 8
- Methylglyoxal Metabolism: 6, 9
- Anaplerotic Reactions: 6, 7
- Tyrosine metabolism: 5, 5
- Nitrogen metabolism: 5, 6
- Central Metabolism: 5, 7
- Vitamins and Cofactor Biosynthesis: 4, 4
- Aromatic Compound degradation: 4, 2
- Glycine, serine and threonine metabolism: 4, 1
- Fatty acid activation: 4, 1
- Putative Transporters: 4, 1
- Glutamate metabolism: 4, 5
- Glycine, serine, alanine, and threonine metabolism: 4, 4
- Riboflavin metabolism: 3, 2
- Lysine biosynthesis: 3, 2
- Nucleotide Metabolism: 3, 3
- TCA cycle: 3, 5
- Amino Acid Metabolism: 3, 3
- Carbohydrates and related molecules: 3, 3
- Other Amino Acid Metabolism: 3, 3
- Sulfur metabolism: 3, 3
- Pyrimidine metabolism: 3, 2
- Folate biosynthesis: 3, 3
- Pyrimidine catabolism: 3, 2
- Polyprenyl Metabolism: 3, 2
- Glyoxylate Metabolism: 3, 3
- Mannan Metabolism: 3, 1
- NAD Metabolism: 3, 4
- Coenzymes and prosthetic groups: 3, 2
- 1 2 Propanediol Catabolism: 2, 1
- Fatty Acid Degradation: 2, 2
- Propanoate metabolism: 2, 2
- Nucleotides: 2, 3
- Glycerolipid metabolism: 2, 2
- Alternate Carbon and Nitrogen source, Amines and Polyamines Metabolism: 2, 2
- Starch and sucrose metabolism: 2, 3
- Butanoate metabolism: 2, 2
- Aromatic Compounds Degradation, Toluene Pathway: 2, 2
- Membrane bioenergetics: 2, 1
- Galactose metabolism: 2, 0
- Glyoxylate and dicarboxylate metabolism: 2, 2
- Fructose and mannose metabolism: 2, 2
- Biomass and maintenance functions: 2, 3
- Gluconeogenesis: 2, 3
- Respiration: 2, 2
- Pentose and glucuronate interconversions: 2, 2
- Benzoate degradation: 1, 2
- Transport of unknown mechanism: 1, 0
- Purine metabolism (De novo): 1, 2
- IMP Biosynthesis: 1, 2
- Stickland Reaction: 1, 1
- Redox Metabolism: 1, 1
- beta-Alanine metabolism: 1, 0
- Fatty Acid Metabolism: 1, 0
- Fatty acid synthesis: 1, 0
- Methane metabolism: 1, 4
- Energy Metabolism: 1, 0
- One carbon pool by folate: 1, 1
- Calvin cycle/Pentose phosphate pathway: 1, 0
- Purine metabolism: 1, 1
- Terpenoid backbone biosynthesis: 1, 1
- Channel-type facilitator: 1, 6
- Laminarine Metabolism: 1, 1
- Inositol phosphate metabolism: 1, 0
- Inositol Metabolism: 1, 1
- Other: 1, 0
- PEP-dependent transporter: 1, 0
- Secondary transporters: 1, 0
- Oxidoreduction of electron transfer metabolites: 1, 1
- SUCC transport: 1, 1
- Cofactor and Prosthetic Group Metabolism: 1, 3
- Tryptophan metabolism: 1, 3
- Transport, ABC system: 1, 5

Biomass reaction Biomass reaction: 0.000215957 10-Formyltetrahydrofolate + 0.497466 L-Alanine + 0.000215957 S-Adenosyl-L-methionine + 0.286451 L-Arginine + 0.233442 L-Asparagine + 0.233442 L-Aspartate + 52.4155 ATP + 0.00504062 Calcium + 0.00504062 Chloride + 0.000557809 Coenzyme A + 9.68419e-05 Co2+ + 0.129292 CTP + 0.000686609 Cu2+ + 0.0886878 L-Cysteine + 0.0253397 DATP + 0.0261638 DCTP + 0.0261638 DGTP + 0.0253397 DTTP + 0.000215957 Flavin adenine dinucleotide oxidized + 0.00650293 Fe2+ + 0.00756142 Fe3+ + 0.254849 L-Glutamine + 0.254849 L-Glutamate + 0.59329 Glycine + 0.208303 GTP + 47.0666 H2O + 0.0917461 L-Histidine + 0.281354 L-Isoleucine + 0.189029 Potassium + 0.436303 L-Leucine + 0.332324 L-Lysine + 0.148832 L-Methionine + 0.00840103 Magnesium + 0.000215957 5,10-Methylenetetrahydrofolate + 0.000669178 Mn2+ + 9.68419e-05 Menaquinol 8 + 0.00177318 Nicotinamide adenine dinucleotide + 0.000432883 Nicotinamide adenine dinucleotide phosphate + 0.179414 L-Phenylalanine + 0.214074 L-Proline + 0.000215957 Pyridoxal 5'-phosphate + 0.000215957 Riboflavin + 0.208977 L-Serine + 0.004201 Sulfate + 0.000215957 5,6,7,8-Tetrahydrofolate + 0.000215957 Thiamine diphosphate + 0.245675 L-Threonine + 0.0550478 L-Tryptophan + 0.133541 L-Tyrosine + 0.0968419 Undecaprenyl-diphospho-N-acetylmuramoyl-(N-acetylglucosamine)-L-ala-D-glu-meso-2,6-diaminopimeloyl-D-ala-D-ala + 0.139553 UTP + 0.409798 L-Valine + 0.000330231 Zinc => 52.2462 ADP + 52.2462 H+ + 52.242 Phosphate + 0.749462 Diphosphate